Pathway: Novobiocin biosynthesis - Rhodobiaceae bacterium SMS8
KEGG pathway rbs00401
Organism: Rhodobiaceae bacterium SMS8 (Prokaryotes > Bacteria > Alphaproteobacteria > unclassified Rhodobiaceae)
Derived from the reference map by orthology, which does not show that the pathway is active here.
Only part of this genome's gene assignments is listed here.
Class: Metabolism > Biosynthesis of other secondary metabolites

Reactions
- L-Tyrosine <=> 3-(4-Hydroxyphenyl)pyruvate. L-Tyrosine + 2-Oxoglutarate <=> 3-(4-Hydroxyphenyl)pyruvate + L-Glutamate (R00734, EC 2.6.1.1, 2.6.1.9). Catalysed by aspartate aminotransferase: RHODOSMS8_01991; histidinol-phosphate aminotransferase: hisC (RHODOSMS8_02688).
- Prephenate => 3-(4-Hydroxyphenyl)pyruvate. Prephenate + NAD+ <=> 3-(4-Hydroxyphenyl)pyruvate + CO2 + NADH + H+ (R01728, EC 1.3.1.12). Catalysed by cyclohexadieny/prephenate dehydrogenase: tyrA (RHODOSMS8_02687).
